Pathway: Cobalamin transport and metabolism - Jeotgalibacillus malaysiensis
KEGG pathway jeo04980
Organism: Jeotgalibacillus malaysiensis (Prokaryotes > Bacteria > Bacilli > Jeotgalibacillus)
Projected from a reference pathway through KEGG orthologs, so not all of it need apply to this organism.
Class: Organismal Systems > Digestive system

[Interactions and regulation (reference wiring, genes placed by orthology)]
  JMA_30650 [MMAB] activates Cob(II)alamin by binding.
  Cobamide coenzyme activates JMA_20740 [MUT]/JMA_20750 [MUT].
  Cobamide coenzyme binds JMA_20730 [MMAA].
  JMA_20730 [MMAA] binds JMA_20740 [MUT]/JMA_20750 [MUT].

[Genes]
  JMA_11960: 5-methyltetrahydrofolate--homocysteine methyltransferase [K00548; EC 2.1.1.13]
  JMA_30650: ATP:cob(I)alamin adenosyltransferase [K00798; EC 2.5.1.17]
  JMA_20740: methylmalonyl-CoA mutase [K01847; EC 5.4.99.2]
  JMA_20750: hypothetical protein [K01847; EC 5.4.99.2]
  JMA_20730: GTPase [K07588; EC 3.6.5.-]
